MapMan bin: RNA biosynthesis > transcriptional regulation > transcription factor (BSD)
Species: Gossypium hirsutum
Database: MapMan bin assignment (PLAZA 5.0)
Identifier: 15.5.33
Parent bin: RNA biosynthesis > transcriptional regulation

Genes assigned to this bin (26):
Gohir.A02G044500 Gohir.A02G150200 Gohir.A05G211400 Gohir.A06G024800 Gohir.A06G053500 Gohir.A07G058400 Gohir.A08G070350 Gohir.A09G231500 Gohir.A11G137600 Gohir.A11G212800 Gohir.A12G006600 Gohir.A12G159400 Gohir.A13G088300 Gohir.D02G050400 Gohir.D03G030000 Gohir.D05G214700 Gohir.D06G021900 Gohir.D06G052500 Gohir.D07G063300 Gohir.D08G078700 Gohir.D09G232600 Gohir.D11G144000 Gohir.D11G210400 Gohir.D12G006000 Gohir.D12G162700
Gohir.D13G085700
